L-arginine biosynthesis in Oleiagrimonas soli

Class: Amino-acid biosynthesis. Proteins placed by automatic annotation (unreviewed entries).

Sub-pathway: N(2)-acetyl-L-ornithine from L-glutamate
Step 2 of 4: acetylglutamate kinase (EC 2.7.2.8). Genes: LF63_0106465 (A0A099CWM6)
  N-acetyl-L-glutamate + ATP = N-acetyl-L-glutamyl 5-phosphate + ADP [RHEA:14629]
Step 3 of 4: N-acetyl-gamma-glutamyl-phosphate reductase (EC 1.2.1.38). Genes: argC (LF63_0106475, A0A099CWD8)
  N-acetyl-L-glutamate 5-semialdehyde + phosphate + NADP(+) = N-acetyl-L-glutamyl 5-phosphate + NADPH + H(+) [RHEA:21588]
Step 4 of 4: acetylornithine transaminase (EC 2.6.1.11). Genes: argD (LF63_0113775, A0A099CUG8)
  N(2)-acetyl-L-ornithine + 2-oxoglutarate = N-acetyl-L-glutamate 5-semialdehyde + L-glutamate [RHEA:18049]

Sub-pathway: carbamoyl phosphate from bicarbonate
Step 1 of 1: carbamoyl-phosphate synthase (glutamine-hydrolyzing) (EC 6.3.5.5). Genes: carA (LF63_0108325, A0A099CX23)
  hydrogencarbonate + L-glutamine + 2 ATP + H2O = carbamoyl phosphate + L-glutamate + 2 ADP + phosphate + 2 H(+) [RHEA:18633]
  L-glutamine + H2O = L-glutamate + NH4(+) [RHEA:15889]
Step 1 of 1: carbamoyl-phosphate synthase (glutamine-hydrolyzing) (EC 6.3.5.5); carbamoyl-phosphate synthase (ammonia) (EC 6.3.4.16). Genes: carB (LF63_0108320, A0A099CWE0)
  hydrogencarbonate + L-glutamine + 2 ATP + H2O = carbamoyl phosphate + L-glutamate + 2 ADP + phosphate + 2 H(+) [RHEA:18633]
  hydrogencarbonate + NH4(+) + 2 ATP = carbamoyl phosphate + 2 ADP + phosphate + 2 H(+) [RHEA:18029]

Sub-pathway: L-arginine from L-ornithine and carbamoyl phosphate
Step 3 of 3: argininosuccinate lyase (EC 4.3.2.1). Genes: argH (LF63_0106480, A0A099CYE9)
  2-(N(omega)-L-arginino)succinate = fumarate + L-arginine [RHEA:24020]

Not placed at a step:
Member: N-acetylornithine carbamoyltransferase (EC 2.1.3.9). Genes: argF' (LF63_0106440, A0A099CWM3)
  N(2)-acetyl-L-ornithine + carbamoyl phosphate = N(2)-acetyl-L-citrulline + phosphate + H(+) [RHEA:18609]
Member. Genes: argE' (LF63_0106460, A0A099CWK2)
  N(2)-acetyl-L-citrulline + H2O = L-citrulline + acetate [RHEA:61092]
Other members. Genes: LF63_0106455 (A0A099CYE6)
